Organism: Capsicum annuum
Source: MapMan bin assignment (PLAZA 5.0)

Genes assigned to this bin (1):
- CAN.G475.15

MapMan bin: RNA processing > mRNA silencing > miRNA pathway > DCL1-HYL1 miRNA biogenesis complex > component HYL1
Identifier: 16.9.2.1.2
Parent bin: RNA processing > mRNA silencing > miRNA pathway > DCL1-HYL1 miRNA biogenesis complex
